Molybdopterin biosynthesis in Drosophila virilis

Class: Cofactor biosynthesis. Proteins placed by automatic annotation (unreviewed entries).

Member: molybdopterin synthase (EC 2.8.1.12). Genes: Dvir\GJ23609 (Dvir_GJ23609, A0A0Q9WL45)
  2 [molybdopterin-synthase sulfur-carrier protein]-C-terminal-Gly-aminoethanethioate + cyclic pyranopterin phosphate + H2O = molybdopterin + 2 [molybdopterin-synthase sulfur-carrier protein]-C-terminal Gly-Gly + 2 H(+) [RHEA:26333]
Member: molybdopterin molybdotransferase (EC 2.10.1.1); molybdopterin adenylyltransferase (EC 2.7.7.75). Genes: Dvir\GJ16445 (Dvir_GJ16445, B4M7I3)
  adenylyl-molybdopterin + molybdate = Mo-molybdopterin + AMP + H(+) [RHEA:35047]
  molybdopterin + ATP + H(+) = adenylyl-molybdopterin + diphosphate [RHEA:31331]
Member: cyclic pyranopterin monophosphate synthase (EC 4.6.1.17); GTP 3',8-cyclase (EC 4.1.99.22). Genes: Dvir\GJ13645 (Dvir_GJ13645, B4LEH5)
  (8S)-3',8-cyclo-7,8-dihydroguanosine 5'-triphosphate = cyclic pyranopterin phosphate + diphosphate [RHEA:49580]
  GTP + AH2 + S-adenosyl-L-methionine = (8S)-3',8-cyclo-7,8-dihydroguanosine 5'-triphosphate + 5'-deoxyadenosine + L-methionine + A + H(+) [RHEA:49576]
Other members. Genes: Dvir\GJ25721 (Dvir_GJ25721, A0A0Q9WF04)
